Glycolysis in Kurthia sibirica

Class: Carbohydrate degradation. Proteins placed by automatic annotation (unreviewed entries).

Sub-pathway: D-glyceraldehyde 3-phosphate and glycerone phosphate from D-glucose
Step 3 of 4: 6-phosphofructokinase (EC 2.7.1.11). Genes: pfkA (DEX24_04525, A0A2U3ANV1)
  beta-D-fructose 6-phosphate + ATP = beta-D-fructose 1,6-bisphosphate + ADP + H(+) [RHEA:16109]

Sub-pathway: D-glyceraldehyde 3-phosphate from glycerone phosphate
Step 1 of 1: triose-phosphate isomerase (EC 5.3.1.1). Genes: tpiA (DEX24_14785, A0A2U3AI26)
  D-glyceraldehyde 3-phosphate = dihydroxyacetone phosphate [RHEA:18585]

Sub-pathway: pyruvate from D-glyceraldehyde 3-phosphate
Step 2 of 5: phosphoglycerate kinase (EC 2.7.2.3). Genes: pgk (DEX24_14790, A0A2U3AI89)
  (2R)-3-phosphoglycerate + ATP = (2R)-3-phospho-glyceroyl phosphate + ADP [RHEA:14801]
Step 3 of 5: phosphoglycerate mutase (2,3-diphosphoglycerate-dependent) (EC 5.4.2.11); phosphoglycerate mutase (2,3-diphosphoglycerate-independent) (EC 5.4.2.12). Genes: gpmI (DEX24_14780, A0A2U3AI24)
  (2R)-2-phosphoglycerate = (2R)-3-phosphoglycerate [RHEA:15901]
Step 4 of 5: phosphopyruvate hydratase (EC 4.2.1.11). Genes: eno (DEX24_14775, A0A2U3AIC0)
  (2R)-2-phosphoglycerate = phosphoenolpyruvate + H2O [RHEA:10164]
Step 5 of 5: pyruvate kinase (EC 2.7.1.40). Genes: pyk (DEX24_04520, A0A2U3AP19)
  pyruvate + ATP = phosphoenolpyruvate + ADP + H(+) [RHEA:18157]
